Pathway: RNA polymerase - Nocardia gipuzkoensis
KEGG pathway ngp03020
Organism: Nocardia gipuzkoensis (Prokaryotes > Bacteria > Actinomycetota > Nocardia)
Genes are placed on KEGG's reference pathway by orthology. The organism may not use every step.
Only part of this genome's gene assignments is listed here.
Class: Genetic Information Processing > Transcription

Genes:
LTT66_07385: DNA-directed RNA polymerase subunit alpha [K03040; EC 2.7.7.6]
LTT66_08340: DNA-directed RNA polymerase subunit beta [K03043; EC 2.7.7.6]
LTT66_26770: DNA-directed RNA polymerase subunit beta [K03043; EC 2.7.7.6]
LTT66_08335: DNA-directed RNA polymerase subunit beta' [K03046; EC 2.7.7.6]
rpoZ (LTT66_25570): DNA-directed RNA polymerase subunit omega [K03060; EC 2.7.7.6]
